# Mismatch repair - Azorhizobium caulinodans
KEGG pathway azc03430
Organism: Azorhizobium caulinodans (Prokaryotes > Bacteria > Alphaproteobacteria > Azorhizobium)
The steps and any description are KEGG's general ones. This genome's genes are matched to them by orthology.
Class: Genetic Information Processing > Replication and repair

DNA mismatch repair (MMR) is a highly conserved biological pathway that plays a key role in maintaining genomic stability. MMR corrects DNA mismatches generated during DNA replication, thereby preventing mutations from becoming permanent in dividing cells. MMR also suppresses homologous recombination and was recently shown to play a role in DNA damage signaling. Defects in MMR are associated with genome-wide instability, predisposition to certain types of cancer including HNPCC, resistance to certain chemotherapeutic agents, and abnormalities in meiosis and sterility in mammalian systems. The Escherichia coli MMR pathway has been extensively studied and is well characterized. In E. coli, the mismatch-activated MutS-MutL-ATP complex licenses MutH to incise the nearest unmethylated GATC sequence. UvrD and an exonuclease generate a gap. This gap is filled by pol III and DNA ligase. The GATC sites are then methylated by Dam. Several human MMR proteins have been identified based on their homology to E. coli MMR proteins. These include human homologs of MutS and MutL. Although E. coli MutS and MutL proteins are homodimers, human MutS and MutL homologs are heterodimers. The role of hemimethylated dGATC sites as a signal for strand discrimination is not conserved from E. coli to human. Human MMR is presumed to be nick-directed in vivo, and is thought to discriminate daughter and template strands using a strand-specific nick.

Genes:
  mutS (AZC_4714): DNA mismatch repair protein [K03555]
  AZC_2393: DNA mismatch repair protein [K03572]
  AZC_4475: DNA helicase II [K03657; EC 5.6.2.4]
  AZC_2385: exodeoxyribonuclease VII large subunit [K03601; EC 3.1.11.6]
  AZC_3116: exonuclease VII small subunit [K03602; EC 3.1.11.6]
  recJ (AZC_1851): RecJ exonuclease [K07462; EC 3.1.-.-]
  AZC_2886: single-stranded DNA-binding protein [K03111]
  AZC_1691: DNA polymerase III alpha subunit [K02337; EC 2.7.7.7]
  AZC_1013: DNA polymerase III beta chain [K02338; EC 2.7.7.7]
  AZC_0142: ATPase [K02343; EC 2.7.7.7]
  AZC_0569: DNA polymerase III [K02340; EC 2.7.7.7]
  AZC_2174: putative DNA polymerase III delta prime subunit [K02341; EC 2.7.7.7]
  AZC_2481: putative exonuclease [K02342; EC 2.7.7.7]
  AZC_0005: DNA polymerase III [K02342; EC 2.7.7.7]
  AZC_0540: DNA polymerase III chi subunit [K02339; EC 2.7.7.7]
  AZC_0149: NAD-dependent DNA ligase [K01972; EC 6.5.1.2]
